MapMan bin: Vesicle trafficking > exocytic trafficking > secretory vesicle trafficking > ECHIDNA-YIP trafficking complex > component YIP4
Species: Prasinoderma coloniale
Database: MapMan bin assignment (PLAZA 5.0)
Identifier: 22.5.3.2.2
Parent bin: Vesicle trafficking > exocytic trafficking > secretory vesicle trafficking > ECHIDNA-YIP trafficking complex

Genes assigned to this bin (1):
- PRCOL_00000817
